CTP biosynthesis via de novo pathway in Pedobacter chinensis

Class: Pyrimidine metabolism. Proteins placed by automatic annotation (unreviewed entries).

Sub-pathway: UDP from UMP (UMPK route)
Step 1 of 1: UMP kinase (EC 2.7.4.22). Genes: pyrH (DU508_07920, A0A369Q459)
  UMP + ATP = UDP + ADP [RHEA:24400]

Sub-pathway: CTP from UDP
Step 2 of 2: CTP synthase (glutamine hydrolyzing) (EC 6.3.4.2). Genes: pyrG (DU508_16115, A0A369PU54)
  UTP + L-glutamine + ATP + H2O = CTP + L-glutamate + ADP + phosphate + 2 H(+) [RHEA:26426]
  L-glutamine + H2O = L-glutamate + NH4(+) [RHEA:15889]
  UTP + NH4(+) + ATP = CTP + ADP + phosphate + 2 H(+) [RHEA:16597]
